Organism: Medicago truncatula
Source: MapMan bin assignment (PLAZA 5.0)

Genes assigned to this bin (1):
- Medtr4g124260

MapMan bin: Chromatin organisation > nucleosome remodeling > SWI/SNF chromatin remodeling complexes > core modules > component BSH
Identifier: 12.4.1.1.5
Parent bin: Chromatin organisation > nucleosome remodeling > SWI/SNF chromatin remodeling complexes > core modules
